XMP biosynthesis via salvage pathway in Desulfosporosinus acidiphilus SJ4

Class: Purine metabolism. Proteins placed by automatic annotation (unreviewed entries).

Sub-pathway: XMP from xanthine
Step 1 of 1: xanthine phosphoribosyltransferase (EC 2.4.2.22). Genes: xpt (Desaci_0441, I4D134)
  XMP + diphosphate = xanthine + 5-phospho-alpha-D-ribose 1-diphosphate [RHEA:10800]
